# Polyamine metabolism > putrescine biosynthesis > plastidial/nuclear pathway > agmatine iminohydrolase

Organism: Cenchrus purpureus
Source: MapMan bin assignment (PLAZA 5.0)

Genes assigned to this bin (2):
- GWHGAORA061946
- GWHGAORA022666

Identifier: 8.1.1.2
Parent bin: Polyamine metabolism > putrescine biosynthesis > plastidial/nuclear pathway
